# Virion - Human immunodeficiency virus - Buceros rhinoceros silvestris (rhinoceros hornbill)
KEGG pathway brhi03260
Organism: Buceros rhinoceros silvestris (rhinoceros hornbill) (Eukaryotes > Animals > Birds > other Telluraves)
The steps and any description are KEGG's general ones. This genome's genes are matched to them by orthology.
Class: Genetic Information Processing > Information processing in viruses

## Genes
- 104492176: T-cell surface glycoprotein CD4-like [K06454]
- 104488997: C-C chemokine receptor type 5-like [K04180]
- 104488998: C-C chemokine receptor type 5-like [K04180]
- CXCR4 (104490883): C-X-C chemokine receptor type 4 [K04189]
